A KEGG organism pathway
Organism: Deinococcus rubellus (Prokaryotes > Bacteria > Deinococcota > Deinococcus)
The steps and any description are KEGG's general ones. This genome's genes are matched to them by orthology.

[Reactions]
* trans-Cinnamate => cis-3-(3-Carboxyethenyl)-3,5-cyclohexadiene-1,2-diol. trans-Cinnamate + Oxygen + NADH + H+ <=> cis-3-(3-Carboxyethenyl)-3,5-cyclohexadiene-1,2-diol + NAD+ (R06783, EC 1.14.12.19). Catalysed by 3-phenylpropionate/trans-cinnamate dioxygenase ferredoxin component: N0D28_04715.
* Phenylpropanoate => cis-3-(Carboxy-ethyl)-3,5-cyclo-hexadiene-1,2-diol. Phenylpropanoate + Oxygen + NADH + H+ <=> cis-3-(Carboxy-ethyl)-3,5-cyclo-hexadiene-1,2-diol + NAD+ (R06782, EC 1.14.12.19). Catalysed by 3-phenylpropionate/trans-cinnamate dioxygenase ferredoxin component: N0D28_04715.
* Phenylpyruvate <=> L-Phenylalanine. L-Phenylalanine + 2-Oxoglutarate <=> Phenylpyruvate + L-Glutamate (R00694, EC 2.6.1.1, 2.6.1.9). Catalysed by aspartate aminotransferase: N0D28_08810; histidinol-phosphate aminotransferase: N0D28_02695.
* 2-Phenylacetamide => Phenylacetic acid. 2-Phenylacetamide + H2O <=> Phenylacetic acid + Ammonia (R02540, EC 3.5.1.4). Catalysed by amidase: N0D28_04465, N0D28_07660.

Name of this pathway: Phenylalanine metabolism - Deinococcus rubellus
KEGG pathway drb00360
Class: Metabolism > Amino acid metabolism
